Organism: Carpinus fangiana
Source: MapMan bin assignment (PLAZA 5.0)

Genes assigned to this bin (2):
- Cfa009195
- Cfa019180

MapMan bin: Phytohormone action > auxin > biosynthesis > indole-3-pyruvic acid (IPyA) pathway > tryptophan aminotransferase
Identifier: 11.2.1.1.1
Parent bin: Phytohormone action > auxin > biosynthesis > indole-3-pyruvic acid (IPyA) pathway
